# RNA biosynthesis > RNA polymerase II-dependent transcription > transcription co-activation

Organism: Actinidia chinensis
Source: MapMan bin assignment (PLAZA 5.0)

RNA biosynthesis > RNA polymerase II-dependent transcription > transcription co-activation > TAF module shared with SAGA/TFIId complexes (14):
Actinidia00114 Actinidia03570 Actinidia05442 Actinidia10511 Actinidia10788 Actinidia13189 Actinidia14152 Actinidia21792 Actinidia22297 Actinidia26030 Actinidia32191 Actinidia36729 Actinidia37365 Actinidia39082

RNA biosynthesis > RNA polymerase II-dependent transcription > transcription co-activation > TFIId complex (23):
- Actinidia00913
- Actinidia04089
- Actinidia04317
- Actinidia08776
- Actinidia10186
- Actinidia11301
- Actinidia12745
- Actinidia14057
- Actinidia16231
- Actinidia17454
- Actinidia21008
- Actinidia21415
- Actinidia22092
- Actinidia22385
- Actinidia22682
- Actinidia22986
- Actinidia28033
- Actinidia28902
- Actinidia31032
- Actinidia34370
- Actinidia34783
- Actinidia37353
- Actinidia38617

RNA biosynthesis > RNA polymerase II-dependent transcription > transcription co-activation > SAGA complex (38):
- Actinidia18272
- Actinidia24932
- Actinidia11993
- Actinidia11900
- Actinidia25237
- Actinidia02782
- Actinidia32208
- Actinidia39258
- Actinidia32207
- Actinidia32626
- Actinidia32827
- Actinidia23117
- Actinidia14933
- Actinidia06945
- Actinidia07873
- Actinidia05979
- Actinidia18603
- Actinidia00385
- Actinidia16360
- Actinidia22246
- Actinidia28033
- Actinidia36126
- Actinidia23218
- Actinidia12745
- Actinidia21008
- Actinidia30711
- Actinidia36856
- Actinidia05921
- Actinidia30652
- Actinidia25495
- Actinidia17445
- Actinidia36201
- Actinidia08927
- Actinidia39703
- Actinidia21415
- Actinidia14138
- Actinidia25236
- Actinidia34721

RNA biosynthesis > RNA polymerase II-dependent transcription > transcription co-activation > MEDIATOR complex (55):
- Actinidia11233
- Actinidia32806
- Actinidia26870
- Actinidia40197
- Actinidia02701
- Actinidia26399
- Actinidia36818
- Actinidia01522
- Actinidia01590
- Actinidia02323
- Actinidia03316
- Actinidia33398
- Actinidia01893
- Actinidia32123
- Actinidia23765
- Actinidia00512
- Actinidia10010
- Actinidia05482
- Actinidia20904
- Actinidia23469
- Actinidia40196
- Actinidia08882
- Actinidia01692
- Actinidia23125
- Actinidia07431
- Actinidia25661
- Actinidia15288
- Actinidia16519
- Actinidia21882
- Actinidia21652
- Actinidia34525
- Actinidia38471
- Actinidia01032
- Actinidia24318
- Actinidia02700
- Actinidia38179
- Actinidia22207
- Actinidia05616
- Actinidia07783
- Actinidia23548
- Actinidia12433
- Actinidia11473
- Actinidia25877
- Actinidia37856
- Actinidia21206
- Actinidia25662
- Actinidia31761
- Actinidia14860
- Actinidia27285
- Actinidia06580
- Actinidia19722
- Actinidia29922
- Actinidia09461
- Actinidia26923
- Actinidia00731

Identifier: 15.3.4
Parent bin: RNA biosynthesis > RNA polymerase II-dependent transcription
Child terms with annotated genes: RNA biosynthesis > RNA polymerase II-dependent transcription > transcription co-activation > TAF module shared with SAGA/TFIId complexes (14); RNA biosynthesis > RNA polymerase II-dependent transcription > transcription co-activation > TFIId complex (23); RNA biosynthesis > RNA polymerase II-dependent transcription > transcription co-activation > SAGA complex (38); RNA biosynthesis > RNA polymerase II-dependent transcription > transcription co-activation > MEDIATOR complex (55)
